AMP biosynthesis via salvage pathway in Macrococcoides canis

Class: Purine metabolism. Proteins placed by automatic annotation (unreviewed entries).

Sub-pathway: AMP from ADP
Step 1 of 1: adenylate kinase (EC 2.7.4.3). Genes: adk (MCCS_03410, A0A1W7A8S2)
  AMP + ATP = 2 ADP [RHEA:12973]

Sub-pathway: AMP from adenine
Step 1 of 1: adenine phosphoribosyltransferase (EC 2.4.2.7). Genes: apt (MCCS_16110, A0A1W7ACB2)
  AMP + diphosphate = 5-phospho-alpha-D-ribose 1-diphosphate + adenine [RHEA:16609]
